DNA replication in Vanderwaltozyma polyspora DSM 70294

Class: Genetic information processing. Proteins placed by automatic annotation (unreviewed entries).

Member: ribonucleoside-diphosphate reductase (EC 1.17.4.1). Genes: Kpol_411p13 (A7TRP6), Kpol_259p5 (A7TT68)
  a 2'-deoxyribonucleoside 5'-diphosphate + [thioredoxin]-disulfide + H2O = a ribonucleoside 5'-diphosphate + [thioredoxin]-dithiol [RHEA:23252]
